Organism: Danio rerio

Receptors in cell-cell communication lists:
1. notch1b: listed by ConnectomeDB2025; inferred from the human pair; PMID 16492672
2. notch2: listed by ConnectomeDB2025; inferred from the human pair; PMID 32293074

Ligand: mfap5